Protein biosynthesis > ribosome biogenesis > rRNA biosynthesis > post-transcriptional rRNA modification > methylation > rRNA adenosine dimethylase (PFC)
Eragrostis curvula, MapMan bin assignment (PLAZA 5.0)

Identifier: 17.1.1.2.1.3
Parent bin: Protein biosynthesis > ribosome biogenesis > rRNA biosynthesis > post-transcriptional rRNA modification > methylation

Genes assigned to this bin (1):
- EJB05_25413
